Organism: Brachypodium distachyon
Source: BrachypodiumCyc table of 20230103 (computationally predicted pathway/genome database)

Steps:
1. H2O + 3-phospho-D-glycerate => D-glycerate + phosphate (EC 3.1.3.38; location: periplasm (sensu Gram-negative Bacteria))
   no enzyme is linked to this step in the database
2. D-glycerate + NAD(P)+ => hydroxypyruvate + NAD(P)H + H+ (EC 1.1.1.81)
   enzyme: hydroxypyruvate reductase, encoded by Bradi3g00330, Bradi3g19270, Bradi5g02090, Bradi5g02100, Bradi5g02110, Bradi5g02130, Bradi5g02150
3. L-alanine + hydroxypyruvate <=> pyruvate + L-serine (EC 2.6.1.51)
   enzyme: serine--pyruvate aminotransferase, encoded by Bradi3g39750
4. hydroxypyruvate + glycine <=> glyoxylate + L-serine (EC 2.6.1.45)
   enzyme: serine-glyoxylate aminotransferase, encoded by Bradi3g39750
   follows step 2

Genes (8): Bradi3g00330, Bradi3g19270, Bradi5g02090, Bradi5g02100, Bradi5g02110, Bradi5g02130, Bradi5g02150, Bradi3g39750

This is the pathway L-serine biosynthesis II

Identifier: PWY-8011
Synonyms: glycerate–serine pathway
Pathway class: L-serine Biosynthesis
Linked pathways: 3-phospho-D-glycerate -> glycolysis IV
Expected taxonomic range: Viridiplantae
Expected taxonomic range: Viridiplantae
References: PMID 29593770, 10970181, 9177031, 21205613, 23098902, 13385257, 4315933

Summary (from the reference record of this pathway):
General Background L-serine biosynthesis is a major metabolic pathway in many organisms. Its end product, L-serine, is not only used in protein synthesis, but also as a precursor for the biosynthesis of glycine, cysteine, tryptophan, and phospholipids. In addition, it directly or indirectly serves as a source of one-carbon units for the biosynthesis of various compounds. Three different L-serine biosynthetic pathways operate in plants. The best studied pathway occurs in relation to photorespiration, where serine is formed from two molecules of glycine. Another pathway, which operates in plastids and forms 3-phosphooxypyruvate as an intermediate, is described in L-serine biosynthesis I. The third pathway, described here, is initiated in the cytosol and involves a (R)-glycerate intermediate. Sbout This Pathway The glycerate–serine pathway is initiated in the cytosol by the enzyme EC 3.1.3.38, 3-phosphoglycerate phosphatase (PGA phosphatase). This enzyme, which has been described in 1971 [PMID 10970181], has not been studied since and the gene encoding it is not known yet. The enzyme has a broad specificity, but 3-phospho-D-glycerate is its preferred substrate. It is confined to the cytosol and is active at low pH (optimum pH 5.9). Its activity was found high in a C4 plant (sorghum), where serine formation via the photorespiratory pathway is very limited due to a low or absent photorespiration. So far PGA phosphatase has only been reported from plants. The second step of the pathway is catalyzed by isoforms of glycerate dehydrogenase/hydroxypyruvate reductases (HPRs). Three isoforms of hydroxypyruvate reductase have been described in plants - a peroxisomal form (HPR1) [PMID 9177031], a cytosolic form (HPR2) [PMID 3548703, 3281657, 16667010, 2039466, 18952776], and a plastidal form (HPR3) [PMID 16666441, 21205613]. While the cytosolic isoform is the most relevant to this cytosolic pathway, it is not impossible that the pathway occurs under certain conditions also in the peroxisome or plastid [PMID 29593770]. Enzymes catalyzing the last step of the pathway, aminotransferases that form L-serine from hydroxypyruvate, exist in the peroxisome, cytosol and plastid [PMID 21205613]. The reaction can proceed with either L-alanine (EC 2.6.1.51, serine—pyruvate transaminase) or glycine (EC 2.6.1.45, serine—glyoxylate transaminase) as the amino group donor. The Arabidopsis enzyme AGT1, which is classified as EC 2.6.1.14, asparagine—oxo-acid transaminase, can transaminate hydroxypyruvate using L-alanine, L-asparagine, glycine and other amino acids [PMID 23098902]. While the first enzyme of the pathway has so far been described only from plants, the later steps of the pathway, resulting in the production of L-serine from (R)-glycerate, have been described from animals [PMID 13385257] and bacteria [PMID 4315933].
